L-threonine biosynthesis in Diutina rugosa

Class: Amino-acid biosynthesis. Proteins placed by automatic annotation (unreviewed entries).

Sub-pathway: L-threonine from L-aspartate
Step 2 of 5: aspartate-semialdehyde dehydrogenase (EC 1.2.1.11). Genes: DIURU_000636 (A0A642UXL2)
  L-aspartate 4-semialdehyde + phosphate + NADP(+) = 4-phospho-L-aspartate + NADPH + H(+) [RHEA:24284]
Step 3 of 5: homoserine dehydrogenase (EC 1.1.1.3). Genes: DIURU_003289 (A0A642ULT9)
  L-homoserine + NADP(+) = L-aspartate 4-semialdehyde + NADPH + H(+) [RHEA:15761]
Step 4 of 5: homoserine kinase (EC 2.7.1.39). Genes: DIURU_001438 (A0A642V109)
  L-homoserine + ATP = O-phospho-L-homoserine + ADP + H(+) [RHEA:13985]
Step 5 of 5: threonine synthase (EC 4.2.3.1). Genes: DIURU_003563 (A0A642ULL2)
  O-phospho-L-homoserine + H2O = L-threonine + phosphate [RHEA:10840]
